Pathway: Glutathione metabolism - Tenuifilum thalassicum
KEGG pathway ttz00480
Organism: Tenuifilum thalassicum (Prokaryotes > Bacteria > Bacteroidota > Tenuifilum)
The steps and any description are KEGG's general ones. This genome's genes are matched to them by orthology.
Class: Metabolism > Metabolism of other amino acids

## Reactions
* Glutathione => Glutathione disulfide. Hydrogen peroxide + 2 Glutathione <=> Glutathione disulfide + 2 H2O (R00274, EC 1.11.1.9). Catalysed by glutathione peroxidase: FHG85_06940.
* Glutathione => Cys-Gly + L-Glutamate. Glutathione + H2O <=> Cys-Gly + L-Glutamate (R00494, EC 3.4.19.13). Catalysed by gamma-glutamyltranspeptidase / glutathione hydrolase: ggt (FHG85_07635).
* Cys-Gly => Glycine + L-Cysteine. Cys-Gly + H2O <=> L-Cysteine + Glycine (R00899, EC 3.4.11.2, 3.4.13.-). Catalysed by aminopeptidase N: FHG85_06020; dipeptidase D: FHG85_03660, FHG85_05500.
* Glutathione + L-Amino acid => (5-L-Glutamyl)-L-amino acid + Cys-Gly. Glutathione + L-Amino acid <=> Cys-Gly + (5-L-Glutamyl)-L-amino acid (R01262, EC 2.3.2.2). Catalysed by gamma-glutamyltranspeptidase / glutathione hydrolase: ggt.
* R-S-Glutathione => R-S-Cysteinylglycine + L-Glutamate. R-S-Glutathione + H2O <=> R-S-Cysteinylglycine + L-Glutamate (R03916, EC 2.3.2.2). Catalysed by gamma-glutamyltranspeptidase / glutathione hydrolase: ggt.
* R-S-Cysteinylglycine => S-Substituted L-cysteine + Glycine. R-S-Cysteinylglycine + H2O <=> S-Substituted L-cysteine + Glycine (R04951, EC 3.4.11.2, 3.4.13.-). Catalysed by aminopeptidase N: FHG85_06020; dipeptidase D: FHG85_03660, FHG85_05500.
